A KEGG organism pathway
Organism: Thioclava nitratireducens (Prokaryotes > Bacteria > Alphaproteobacteria > Thioclava)
Genes are placed on KEGG's reference pathway by orthology. The organism may not use every step.

Reactions
- Succinate + Quinone => Fumarate + Hydroquinone. Quinone + Succinate <=> Hydroquinone + Fumarate (R02164, EC 1.3.5.1). Catalysed by succinate dehydrogenase flavoprotein subunit: BMG03_06700; succinate dehydrogenase iron-sulfur subunit: BMG03_06710; succinate dehydrogenase cytochrome b subunit: BMG03_06690; succinate dehydrogenase membrane anchor subunit: BMG03_06695.
- Ubiquinone + NADH + H+ => Ubiquinol + NAD+. Ubiquinone + NADH + H+ + 4 H+ <=> Ubiquinol + NAD+ + 4 H+ (R11945, EC 7.1.1.2). Catalysed by NADH-quinone oxidoreductase subunit A: BMG03_08230; NADH-quinone oxidoreductase subunit B: BMG03_08235; NADH-quinone oxidoreductase subunit C: BMG03_08240; NADH-quinone oxidoreductase subunit D: BMG03_08245; NADH-quinone oxidoreductase subunit E: BMG03_08250; NADH-quinone oxidoreductase subunit F: BMG03_08265; NADH-quinone oxidoreductase subunit G: BMG03_08280; NADH-quinone oxidoreductase subunit H: BMG03_08290; NADH-quinone oxidoreductase subunit I: BMG03_08295; NADH-quinone oxidoreductase subunit J: BMG03_08305; NADH-quinone oxidoreductase subunit K: BMG03_08310; NADH-quinone oxidoreductase subunit L: BMG03_08315; NADH-quinone oxidoreductase subunit M: BMG03_08320; NADH-quinone oxidoreductase subunit N: BMG03_08325.

Other genes on the map
- BMG03_14575: ubiquinol-cytochrome c reductase iron-sulfur subunit [K00411; EC 7.1.1.8]
- BMG03_14580: cytochrome b [K00412]
- BMG03_14585: cytochrome c1 [K00413]
- BMG03_03650: protoheme IX farnesyltransferase [K02257; EC 2.5.1.141]
- BMG03_06115: cytochrome-c oxidase [K02300]
- BMG03_09070: hypothetical protein [K02300]
- BMG03_19430: cytochrome o ubiquinol oxidase subunit IV [K02300]
- BMG03_03665: cytochrome c oxidase subunit 3 [K02276; EC 7.1.1.9]
- BMG03_06385: cytochrome c oxidase subunit I [K02274; EC 7.1.1.9]
- BMG03_03645: cytochrome c oxidase subunit II [K02275; EC 7.1.1.9]
- BMG03_03660: cytochrome c oxidase assembly protein [K02258]
- BMG03_12415: heme A synthase [K02259; EC 1.17.99.9]
- BMG03_11840: hypothetical protein [K00404; EC 7.1.1.9]
- BMG03_16125: cytochrome-c oxidase, cbb3-type subunit I [K00404; EC 7.1.1.9]
- BMG03_19930: cytochrome-c oxidase, cbb3-type subunit I [K00404; EC 7.1.1.9]
- BMG03_11845: cytochrome-c oxidase [K00405]
- BMG03_16120: cytochrome-c oxidase, cbb3-type subunit II [K00405]
- BMG03_19925: cytochrome-c oxidase, cbb3-type subunit II [K00405]
- BMG03_16115: cbb3-type cytochrome C oxidase subunit 3 [K00407]
- BMG03_16110: cytochrome-c oxidase, cbb3-type subunit III [K00406]
- BMG03_19915: cytochrome-c oxidase, cbb3-type subunit III [K00406]
- BMG03_06120: cytochrome o ubiquinol oxidase subunit III [K02299]
- BMG03_09065: hypothetical protein [K02299]
- BMG03_19435: cytochrome o ubiquinol oxidase subunit III [K02299]
- BMG03_06125: cytochrome ubiquinol oxidase subunit I [K02298; EC 7.1.1.3]
- BMG03_09060: cytochrome ubiquinol oxidase subunit I [K02298; EC 7.1.1.3]
- BMG03_19440: cytochrome ubiquinol oxidase subunit I [K02298; EC 7.1.1.3]
- BMG03_06130: hypothetical protein [K02297; EC 7.1.1.3]
- BMG03_09055: hypothetical protein [K02297; EC 7.1.1.3]
- BMG03_19445: hypothetical protein [K02297; EC 7.1.1.3]
- BMG03_03825: cytochrome ubiquinol oxidase subunit I [K00425; EC 7.1.1.7]
- BMG03_18340: cytochrome d terminal oxidase subunit 1 [K00425; EC 7.1.1.7]
- BMG03_20640: cytochrome d terminal oxidase subunit 1 [K00425; EC 7.1.1.7]
- BMG03_03830: cytochrome d ubiquinol oxidase subunit II [K00426; EC 7.1.1.7]
- BMG03_18345: cytochrome d ubiquinol oxidase subunit II [K00426; EC 7.1.1.7]
- BMG03_20635: cytochrome d ubiquinol oxidase subunit II [K00426; EC 7.1.1.7]
- BMG03_18350: cyd operon protein YbgT [K00424; EC 7.1.1.7]
- BMG03_06390: hypothetical protein [K08738]
- BMG03_07440: hypothetical protein [K08738]
- BMG03_05875: F0F1 ATP synthase subunit alpha [K02111; EC 7.1.2.2, 7.2.2.1]
- BMG03_08405: F0F1 ATP synthase subunit alpha [K02111; EC 7.1.2.2, 7.2.2.1]
- BMG03_05910: F0F1 ATP synthase subunit beta [K02112; EC 7.1.2.2, 7.2.2.1]
- BMG03_08415: F0F1 ATP synthase subunit beta [K02112; EC 7.1.2.2, 7.2.2.1]
- BMG03_05870: hypothetical protein [K02115]
- BMG03_08410: F0F1 ATP synthase subunit gamma [K02115]
- BMG03_08400: F0F1 ATP synthase subunit delta [K02113]
- BMG03_05905: F0F1 ATP synthase subunit epsilon [K02114]
- BMG03_08420: ATP synthase F1 subunit epsilon [K02114]
- BMG03_05890: ATP synthase F0 subunit A [K02108]
- BMG03_17580: F0F1 ATP synthase subunit A [K02108]
- BMG03_05880: hypothetical protein [K02109]
- BMG03_17565: ATP F0F1 synthase subunit B [K02109]
- BMG03_17570: ATP F0F1 synthase subunit B' [K02109]
- BMG03_05885: ATP synthase F0 subunit C [K02110]
- BMG03_17575: F0F1 ATP synthase subunit C [K02110]
- BMG03_09365: plasma-membrane proton-efflux P-type ATPase [K01535; EC 7.1.2.1]
- BMG03_09030: manganese-dependent inorganic pyrophosphatase [K15986; EC 3.6.1.1]
- BMG03_13555: RNA degradosome polyphosphate kinase [K00937; EC 2.7.4.1]
- BMG03_06315: polyphosphate kinase 2 [K22468; EC 2.7.4.34]
- BMG03_10085: polyphosphate kinase 2 [K22468; EC 2.7.4.34]

The pathway described above: Oxidative phosphorylation - Thioclava nitratireducens
KEGG pathway thw00190
Class: Metabolism > Energy metabolism

Modules complete in this genome
- Cytochrome c oxidase, cbb3-type (M00156)
- Cytochrome bd ubiquinol oxidase (M00153)
- NADH:quinone oxidoreductase, prokaryotes (M00144)
- Succinate dehydrogenase, prokaryotes (M00149)
- Cytochrome bc1 complex respiratory unit (M00151)
- Cytochrome c oxidase, prokaryotes (M00155)
- Cytochrome o ubiquinol oxidase (M00417)
- F-type ATPase, prokaryotes and chloroplasts (M00157)
